One subsystem of EMBL GEMs Wenxinia marina DSM 24838, a genome-scale metabolic model of Wenxinia marina DSM 24838: 22 reactions and 22 genes.
The model file names no subsystems; reactions are grouped by the subsystem or pathway that their identifiers have in BiGG, VMH, KEGG or MetaCyc, so a group may be only a fragment of its pathway.

reaction | equation | compartment | EC | gene rule | PMID
Adenylosuccinate synthase | L-Aspartate + GTP + IMP => N6-(1,2-Dicarboxyethyl)-AMP + GDP + 2 H+ + Phosphate | cytosol | 6.3.4.4 | WP_018302307.1 | -
Adenylsuccinate lyase | N6-(1,2-Dicarboxyethyl)-AMP <=> AMP + Fumarate | cytosol | 4.3.2.2 | WP_018301595.1 | -
Adenylosuccinate lyase | (S)-2-[5-Amino-1-(5-phospho-D-ribosyl)imidazole-4-carboxamido]succinate <=> 5-Amino-1-(5-Phospho-D-ribosyl)imidazole-4-carboxamide + Fumarate | cytosol | 4.3.2.2 | WP_018301595.1 | -
Phosphoribosylaminoimidazolecarboxamide formyltransferase | 10-Formyltetrahydrofolate + 5-Amino-1-(5-Phospho-D-ribosyl)imidazole-4-carboxamide <=> 5-Formamido-1-(5-phospho-D-ribosyl)imidazole-4-carboxamide + 5,6,7,8-Tetrahydrofolate | cytosol | 2.1.2.3 | WP_018304318.1 | -
IMP cyclohydrolase | H2O + IMP <=> 5-Formamido-1-(5-phospho-D-ribosyl)imidazole-4-carboxamide | cytosol | 3.5.4.10 | WP_018304318.1 | -
Phosphoribosylglycinamide formyltransferase | 10-Formyltetrahydrofolate + N1-(5-Phospho-D-ribosyl)glycinamide <=> N2-Formyl-N1-(5-phospho-D-ribosyl)glycinamide + H+ + 5,6,7,8-Tetrahydrofolate | cytosol | 2.1.2.2 | WP_018301534.1 | -
Phosphoribosylformylglycinamidine synthase | ATP + N2-Formyl-N1-(5-phospho-D-ribosyl)glycinamide + L-Glutamine + H2O => ADP + 2-(Formamido)-N1-(5-phospho-D-ribosyl)acetamidine + L-Glutamate + H+ + Phosphate | cytosol | 6.3.5.3 | WP_018301578.1 | -
Phosphoribosylaminoimidazole synthase | ATP + 2-(Formamido)-N1-(5-phospho-D-ribosyl)acetamidine => ADP + 5-amino-1-(5-phospho-D-ribosyl)imidazole + 2 H+ + Phosphate | cytosol | 6.3.3.1 | WP_018301535.1 | -
Phosphoribosylaminoimidazole carboxylase | 5-amino-1-(5-phospho-D-ribosyl)imidazole + ATP + Bicarbonate => 5-phosphoribosyl-5-carboxyaminoimidazole + ADP + H+ + Phosphate | cytosol | 6.3.4.18 | WP_081617153.1 | -
Phosphoribosylaminoimidazole carboxylase (mutase rxn) | 5-amino-1-(5-phospho-D-ribosyl)imidazole-4-carboxylate <=> 5-phosphoribosyl-5-carboxyaminoimidazole | cytosol | 5.4.99.18 | WP_018304871.1 or WP_081617153.1 | -
Aspartate carbamoyltransferase | L-Aspartate + Carbamoyl phosphate => N-Carbamoyl-L-aspartate + H+ + Phosphate | cytosol | 2.1.3.2 | WP_018304095.1 | -
Dihydroorotase | (S)-Dihydroorotate + H2O <=> N-Carbamoyl-L-aspartate + H+ | cytosol | 3.5.2.3 | WP_018303885.1 or WP_018304098.1 | -
CTP synthase (glutamine) | ATP + L-Glutamine + H2O + UTP => ADP + CTP + L-Glutamate + 2 H+ + Phosphate | cytosol | 6.3.4.2 | WP_018302313.1 | -
Dihydroorotic acid (menaquinone-8) | (S)-Dihydroorotate + Menaquinone 8 => Menaquinol 8 + Orotate | cytosol | - | - | -
Orotate phosphoribosyltransferase | Orotidine 5'-phosphate + Diphosphate <=> Orotate + 5-Phospho-alpha-D-ribose 1-diphosphate | cytosol | 2.4.2.10 | WP_018303884.1 | -
Glutamine phosphoribosyldiphosphate amidotransferase | L-Glutamine + H2O + 5-Phospho-alpha-D-ribose 1-diphosphate => L-Glutamate + Diphosphate + 5-Phospho-beta-D-ribosylamine | cytosol | 2.4.2.14 | WP_086017007.1 | -
Phosphoribosylglycinamide synthase | ATP + Glycine + 5-Phospho-beta-D-ribosylamine <=> ADP + N1-(5-Phospho-D-ribosyl)glycinamide + H+ + Phosphate | cytosol | 6.3.4.13 | WP_018301535.1 or WP_018302488.1 | -
IMP dehydrogenase | H2O + IMP + Nicotinamide adenine dinucleotide => H+ + Nicotinamide adenine dinucleotide - reduced + Xanthosine 5'-phosphate | cytosol | 1.1.1.205 | WP_018301096.1 or WP_018302119.1 | -
GMP synthase | ATP + Ammonium + Xanthosine 5'-phosphate => AMP + GMP + 2 H+ + Diphosphate | cytosol | 6.3.5.2 | WP_018302326.1 or WP_018302501.1 | -
GMP synthase | ATP + L-Glutamine + H2O + Xanthosine 5'-phosphate => AMP + L-Glutamate + GMP + 2 H+ + Diphosphate | cytosol | 6.3.5.2 | WP_018302326.1 or WP_018302501.1 or WP_086016998.1 | -
Orotidine-5'-phosphate decarboxylase | H+ + Orotidine 5'-phosphate => CO2 + UMP | cytosol | 4.1.1.23 | WP_018303430.1 | -
Phosphoribosylaminoimidazolesuccinocarboxamide synthase | 5-amino-1-(5-phospho-D-ribosyl)imidazole-4-carboxylate + L-Aspartate + ATP => (S)-2-[5-Amino-1-(5-phospho-D-ribosyl)imidazole-4-carboxamido]succinate + ADP + H+ + Phosphate | cytosol | 6.3.2.6 | WP_018303468.1 | -

Subsystem: Purine and Pyrimidine Biosynthesis